Pathway: Xylene degradation - Pseudonocardia broussonetiae
KEGG pathway pbro00622
Organism: Pseudonocardia broussonetiae (Prokaryotes > Bacteria > Actinomycetota > Pseudonocardia)
Projected from a reference pathway through KEGG orthologs, so not all of it need apply to this organism.
Class: Metabolism > Xenobiotics biodegradation and metabolism

Catechol meta-cleavage, catechol => acetyl-CoA / 4-methylcatechol => propanoyl-CoA (module M00569, complete in this genome):
Step 1: Catechol => 2-Hydroxymuconate semialdehyde. Catechol + Oxygen <=> 2-Hydroxymuconate semialdehyde (R00816, EC 1.13.11.2). Catalysed by catechol 2,3-dioxygenase: HOP40_31725, HOP40_31730; catechol 2,3-dioxygenase: HOP40_17690.
Step 2: 2-Hydroxymuconate semialdehyde => 2-Hydroxymuconate. 2-Hydroxymuconate semialdehyde + NAD+ + H2O <=> 2-Hydroxymuconate + NADH + H+ (R02762, EC 1.2.1.85). Catalysed by aminomuconate-semialdehyde/2-hydroxymuconate-6-semialdehyde dehydrogenase: HOP40_31850.
Step 3: 2-Hydroxymuconate <=> gamma-Oxalocrotonate (R03966, EC 5.3.2.6). Catalysed by 4-oxalocrotonate tautomerase: HOP40_29345, HOP40_31755.
Step 4: gamma-Oxalocrotonate => 2-Hydroxy-2,4-pentadienoate. gamma-Oxalocrotonate <=> 2-Hydroxy-2,4-pentadienoate + CO2 (R02602, EC 4.1.1.77). Catalysed by 2-oxo-3-hexenedioate decarboxylase: HOP40_26620, HOP40_31750.
* Alternative to steps 2-4: 2-Hydroxymuconate semialdehyde => 2-Hydroxy-2,4-pentadienoate. 2-Hydroxy-2,4-pentadienoate + Formate <=> 2-Hydroxymuconate semialdehyde + H2O (R02604, EC 3.7.1.9). Catalysed by 2-hydroxymuconate-semialdehyde hydrolase: HOP40_26765.
Step 5: 2-Hydroxy-2,4-pentadienoate => 4-Hydroxy-2-oxopentanoate. 2-Hydroxy-2,4-pentadienoate + H2O <=> 4-Hydroxy-2-oxopentanoate (R02601, EC 4.2.1.80). Catalysed by 2-keto-4-pentenoate hydratase: HOP40_26625, HOP40_31215, HOP40_31745.
Step 6: 4-Hydroxy-2-oxopentanoate => Pyruvate + Acetaldehyde. Acetaldehyde + Pyruvate <=> 4-Hydroxy-2-oxopentanoate (R00750, EC 4.1.3.39). Catalysed by 4-hydroxy 2-oxovalerate aldolase: dmpG (HOP40_31855).
Step 7: Acetaldehyde <=> Acetyl-CoA. Acetaldehyde + CoA + NAD+ <=> Acetyl-CoA + NADH + H+ (R00228, EC 1.2.1.10). Catalysed by acetaldehyde dehydrogenase: HOP40_31860.
Step 8: New starting compound: 4-Methylcatechol => 2-Hydroxy-5-methyl-cis,cis-muconic semialdehyde. 4-Methylcatechol + Oxygen <=> 2-Hydroxy-5-methyl-cis,cis-muconic semialdehyde (R05295, EC 1.13.11.2). Catalysed by catechol 2,3-dioxygenase: HOP40_31725, HOP40_31730; catechol 2,3-dioxygenase: HOP40_17690.
Step 9: 2-Hydroxy-5-methyl-cis,cis-muconic semialdehyde => 2-Hydroxy-5-methyl-cis,cis-muconate. 2-Hydroxy-5-methyl-cis,cis-muconic semialdehyde + NAD+ + H2O <=> 2-Hydroxy-5-methyl-cis,cis-muconate + NADH + H+ (R05353, EC 1.2.1.85). Catalysed by aminomuconate-semialdehyde/2-hydroxymuconate-6-semialdehyde dehydrogenase: HOP40_31850.
Step 10: 2-Hydroxy-5-methyl-cis,cis-muconate <=> 2-Oxo-5-methyl-cis-muconate (R05389, EC 5.3.2.6). Catalysed by 4-oxalocrotonate tautomerase: HOP40_29345, HOP40_31755.
Step 11: 2-Oxo-5-methyl-cis-muconate => 2-Hydroxy-cis-hex-2,4-dienoate. 2-Oxo-5-methyl-cis-muconate <=> 2-Hydroxy-cis-hex-2,4-dienoate + CO2 (R05374, EC 4.1.1.77). Catalysed by 2-oxo-3-hexenedioate decarboxylase: HOP40_26620, HOP40_31750.
* Alternative to steps 9-11: 2-Hydroxy-5-methyl-cis,cis-muconic semialdehyde => 2-Hydroxy-cis-hex-2,4-dienoate. 2-Hydroxy-5-methyl-cis,cis-muconic semialdehyde + H2O <=> Formate + 2-Hydroxy-cis-hex-2,4-dienoate (R05865, EC 3.7.1.9). Catalysed by 2-hydroxymuconate-semialdehyde hydrolase: HOP40_26765.
Step 12: 2-Hydroxy-cis-hex-2,4-dienoate => 4-Hydroxy-2-oxohexanoic acid. Reaction R05864. No gene is listed for this step.
Step 13: 4-Hydroxy-2-oxohexanoic acid => Pyruvate + Propanal. Reaction R05298. No gene is listed for this step.
Step 14: Propanal <=> Propanoyl-CoA. Reaction R09097. No gene is listed for this step.

Cumate degradation, p-cumate => 2-oxopent-4-enoate + 2-methylpropanoate (module M00539, partly present):
Step 1: p-Cumate => cis-2,3-Dihydroxy-2,3-dihydro-p-cumate. p-Cumate + Oxygen + NADH + H+ <=> cis-2,3-Dihydroxy-2,3-dihydro-p-cumate + NAD+ (R05247, EC 1.14.12.25). Catalysed by p-cumate 2,3-dioxygenase subunit alpha: HOP40_30820; p-cumate 2,3-dioxygenase subunit beta: HOP40_30825.
Step 2: cis-2,3-Dihydroxy-2,3-dihydro-p-cumate => 2,3-Dihydroxy-p-cumate. cis-2,3-Dihydroxy-2,3-dihydro-p-cumate + NAD+ <=> 2,3-Dihydroxy-p-cumate + NADH + H+ (R05240, EC 1.3.1.58). Catalysed by 2,3-dihydroxy-2,3-dihydro-p-cumate dehydrogenase: HOP40_30830.
Step 3: 2,3-Dihydroxy-p-cumate => 2-Hydroxy-3-carboxy-6-oxo-7-methylocta-2,4-dienoate. 2,3-Dihydroxy-p-cumate + Oxygen <=> 2-Hydroxy-3-carboxy-6-oxo-7-methylocta-2,4-dienoate (R05248, EC 1.13.11.-). Catalysed by 2,3-dihydroxy-p-cumate/2,3-dihydroxybenzoate 3,4-dioxygenase: HOP40_19595.
Step 4: 2-Hydroxy-3-carboxy-6-oxo-7-methylocta-2,4-dienoate => 2-Hydroxy-6-oxo-7-methylocta-2,4-dienoate. 2-Hydroxy-3-carboxy-6-oxo-7-methylocta-2,4-dienoate <=> 2-Hydroxy-6-oxo-7-methylocta-2,4-dienoate + CO2 (R05377, EC 4.1.1.-). Catalysed by HCOMODA/2-hydroxy-3-carboxy-muconic semialdehyde decarboxylase: HOP40_19590.
Step 5: 2-Hydroxy-6-oxo-7-methylocta-2,4-dienoate => 2-Hydroxy-2,4-pentadienoate + 2-Methylpropanoate. Reaction R05364. No gene is listed for this step.

Further reactions:
* 4-Methylbenzyl alcohol => p-Tolualdehyde. 4-Methylbenzyl alcohol + NAD+ <=> p-Tolualdehyde + NADH + H+ (R05282, EC 1.1.1.90). Catalysed by aryl-alcohol dehydrogenase: HOP40_21380.
* 2-Methylbenzyl alcohol => 2-Methylbenzaldehyde. 2-Methylbenzyl alcohol + NAD+ <=> 2-Methylbenzaldehyde + NADH + H+ (R05348, EC 1.1.1.90). Catalysed by aryl-alcohol dehydrogenase: HOP40_21380.
* 3-Methylbenzyl alcohol => 3-Methylbenzaldehyde. 3-Methylbenzyl alcohol + NAD+ <=> 3-Methylbenzaldehyde + NADH + H+ (R05347, EC 1.1.1.90). Catalysed by aryl-alcohol dehydrogenase: HOP40_21380.
* 2,3-Dihydroxytoluene => 2-Hydroxy-6-keto-2,4-heptadienoate. 2,3-Dihydroxytoluene + Oxygen <=> 2-Hydroxy-6-keto-2,4-heptadienoate (R04089, EC 1.13.11.2). Catalysed by catechol 2,3-dioxygenase: HOP40_31725, HOP40_31730; catechol 2,3-dioxygenase: HOP40_17690.

Modules complete in this genome:
* Catechol meta-cleavage, catechol => acetyl-CoA / 4-methylcatechol => propanoyl-CoA (M00569)
